Organism: Rattus norvegicus (translated from human by orthology)

Regulation collected from pathway and interaction resources:
- Cdk2 activates [this gene product] [HPRD, HPRD-phos, PhosphoPoint, PhosphoSite, SIGNOR, iPTMnet, phosphoELM; PMID 16582606, 17287340, 18212344, 18452278, 18669648, 18691976, 18707149, 18767875, 19007248, 19413330, 19415658, 19562805, 19651622, 19664994, 20058876, 20068231, 20166139, 15572359, 17081983, 25605337]
- Prkaca activates [this gene product] [DIP, HINT, HPRD, HuRI, IntAct, PhosphoNetworks, PhosphoPoint, SPIKE, Wang; PMID 24700472, 24855271, 15655353, 16376338, 17353931, 21614075, 24605759, 25477193, 32707033, 33961781, 35271311, 11834733, 9405392, 32296183, 17145710]
- Camkk2 activates [this gene product] [ACSN, Wang; PMID 15509864, 15980064, 16054095, 16054096, 17244528, 18692468, 19197243]
- Gsk3b activates [this gene product] [HINT, Wang; PMID 29568061, 32707033]
- Prkx activates [this gene product] [HINT, HPRD, PhosphoPoint, Wang; PMID 10026146, 16491121]
- A0A8I6A6S0 activates [this gene product] [HPRD, PhosphoNetworks, PhosphoPoint, Wang; PMID 16582606]
- Cdk16 activates [this gene product] [PhosphoSite, SIGNOR, iPTMnet; PMID 25605337]
- Egfr acts on [this gene product] [CancerCellMap, HPRD, NetPath, PhosphoPoint, SPIKE, Wang; PMID 9050991]
- Itga4 activates [this gene product] [HPRD, Wang; PMID 17369818]
- Pja2 (E3 ubiquitin-protein ligase Praja-2) inhibits [this gene product] [SIGNOR; PMID 21423175]
- Prkg1 activates [this gene product] [PhosphoSite, SIGNOR; PMID 29378851]
- Signalling regulators without a cited paper, each activates [this gene product]: A0A8J8XNH3, A6J6S3, A6KM34, Cd2, Cd247, Fgfr1, Fn1, Itgb1, Map4k5, Pdpk1, Prkcd, Ptk2b, Wee1 [Wang]; Camk2a, D4A5V8, Mapk1, Rps6ka1 [PhosphoNetworks, Wang]
- E2f6 induces transcription of [this gene product] [HTRI, HTRIdb, DoRothEA confidence D; PMID 12909625]
- Foxd1 induces transcription of [this gene product] [ExTRI, NTNU.Curated; PMID 11943768]
- Foxd2 induces transcription of [this gene product] [ExTRI, GOA, SIGNOR; PMID 12621056]
- Foxp3 regulates transcription of [this gene product] [HTRIdb; PMID 20554955]
- Binding partners, no direction known: A6HHY7 [HINT, HPRD, Lit-BM-17, SPIKE; PMID 10764601, 12634056, 9065479]; A6I681 [Cui2007, Wang]; A6IFF8 [HINT, SPIKE; PMID 17353931, 32707033, 17145710]; A6KPB5 [HINT, HPRD, Lit-BM-17; PMID 12606363, 9852104]; Akap10 [HINT, HPRD, Lit-BM-17, SPIKE; PMID 9326583, 16189514]; Akap19 [HPRD, HuRI, IntAct, SPIKE; PMID 16189514, 31515488, 32296183]; Akap7 [HINT, HPRD, HuRI; PMID 12804576]; Arfgef2 [HINT, HPRD, Lit-BM-17; PMID 12571360, 19332778]; Grb2 [HPRD, NetPath, SPIKE, Wang; PMID 9050991, 16189514]; Myo7a [HPRD, Lit-BM-17; PMID 10889203]; Pias2 [Cui2007, Wang]; Plekhf2 [HPRD, IntAct, SPIKE; PMID 16189514, 19060904]; [this gene product] [DIP, HINT, Lit-BM-17, NetPath; PMID 20133847, 12634056, 20215566, 9050991]; Prkar1b [HINT, HPRD, HuRI, IntAct, Lit-BM-17, Wang; PMID 12634056, 33961781, 8407966, 32296183, 26186194]; Pycard [HPRD, SPIKE; PMID 16189514]; Rfc2 [HPRD, SPIKE; PMID 15096576, 17145710]; Smad2 [HPRD, SPIKE; PMID 15231748]; Wnk1 [SPIKE; PMID 20936779]

Target: Prkar1a
Identifier: A0A8I6A621